AGORA2 Lactobacillus gasseri ERR2221406: Ubiquinone and other terpenoid-quinone biosynthesis
Organism: Lactobacillus gasseri ERR2221406
18 reactions and 1 gene.
Reactions are grouped by the subsystem they have in other AGORA2 strains.

- 4-hydroxybenzoate + all-trans-Octaprenyl diphosphate → 3-Octaprenyl-4-hydroxybenzoate + Diphosphate in the cytoplasm. Hydroxybenzoate octaprenyltransferase (EC 2.5.1.39), no gene assigned.
- 3-Octaprenyl-4-hydroxybenzoate + H+ → 2-Octaprenylphenol + CO2 in the cytoplasm. Octaprenyl-hydroxybenzoate decarboxylase (EC 4.1.1.-), encoded by ERR2221406.contigs.RAST.CDS.1358.
- 2-Octaprenylphenol + 2 ATP + 3 H2O + NAD+ → 2-Octaprenyl-6-hydroxyphenol + 2 ADP + 3 H+ + NADH + 2 phosphate in the cytoplasm. 2-Octaprenylphenol hydroxylase (anaerobic), no gene assigned.
- 2-Octaprenyl-6-hydroxyphenol + S-Adenosyl-L-methionine → 2-Octaprenyl-6-methoxyphenol + S-Adenosyl-L-homocysteine + H+ in the cytoplasm. 2-octaprenyl-6-hydroxyphenol methylase (EC 2.1.1.222, 2.1.1.64), no gene assigned.
- 2-Octaprenyl-6-methoxyphenol + 2 ATP + 3 H2O + NAD+ → 2-Octaprenyl-6-methoxy-1,4-benzoquinol + 2 ADP + 3 H+ + NADH + 2 phosphate in the cytoplasm. 2-octaprenyl-6-methoxyphenol hydroxylase (anaerobic) (EC 1.14.13.-), no gene assigned.
- 2-Octaprenyl-6-methoxy-1,4-benzoquinol + S-Adenosyl-L-methionine → 2-Octaprenyl-3-methyl-6-methoxy- 1,4-benzoquinol + S-Adenosyl-L-homocysteine + H+ in the cytoplasm. 2-Octaprenyl-6-methoxy-benzoquinol methylase (EC 2.1.1.201), no gene assigned.
- 2-Octaprenyl-3-methyl-6-methoxy- 1,4-benzoquinol + 2 ATP + 3 H2O + NAD+ → 2-Octaprenyl-3-methyl-5-hydroxy-6-methoxy-1,4-benzoquinol + 2 ADP + 3 H+ + NADH + 2 phosphate in the cytoplasm. 2-Octaprenyl-3-methyl-6-methoxy-1,4-benzoquinol hydroxylase (anaerobic) (EC 1.14.13.-), no gene assigned.
- 2-Octaprenyl-3-methyl-5-hydroxy-6-methoxy-1,4-benzoquinol + S-Adenosyl-L-methionine → S-Adenosyl-L-homocysteine + H+ + Ubiquinol-8 in the cytoplasm. 3-Dimethylubiquinonol 3-methyltransferase (EC 2.1.1.64), no gene assigned.
- S-Adenosyl-L-homocysteine + H+ + Menaquinone 7 → 2-Demethylmenaquinone 7 + S-Adenosyl-L-methionine in the cytoplasm. S-adenosylmethione:2-demthylmenaquinone methyltransferase (menaquinone 7), reversed (EC 2.1.1.163), no gene assigned.
- 2-Demethylmenaquinone 7 + CO2 + NADH + Diphosphate → 1,4-Dihydroxy-2-naphthoate + all-trans-Heptaprenyl diphosphate + NAD+ in the cytoplasm. 1,4-dihydroxy-2-naphthoate polyprenyltransferase (EC 2.5.1.74), no gene assigned.
- 1,4-Dihydroxy-2-naphthoate + H+ + all-trans-Octaprenyl diphosphate → 2-Demethylmenaquinol 8 + CO2 + Diphosphate in the cytoplasm. 1,4-dihydroxy-2-naphthoate octaprenyltransferase (EC 2.5.1.74), no gene assigned.
- 2-Demethylmenaquinone 8 + S-Adenosyl-L-methionine → S-Adenosyl-L-homocysteine + H+ + Menaquinone 8 in the cytoplasm. S-adenosylmethione:2-demthylmenaquinone methyltransferase (menaquinone 8), no gene assigned.
- 2-Oxoglutarate + H+ + Isochorismate ⇌ 2-Succinyl-6-hydroxy-2,4-cyclohexadiene-1-carboxylate + CO2 + Pyruvate in the cytoplasm. 2 succinyl 6 hydroxy 2 4 cyclohexadiene 1 carboxylate synthase (EC 4.2.99.20, 2.2.1.9), no gene assigned.
- 2-Succinyl-6-hydroxy-2,4-cyclohexadiene-1-carboxylate → H2O + o-Succinylbenzoate in the cytoplasm. O-succinylbenzoate-CoA synthase (EC 4.2.1.-), no gene assigned.
- ATP + CoA + o-Succinylbenzoate → AMP + Diphosphate + O-Succinylbenzoyl-CoA in the cytoplasm. o-succinylbenzoate-CoA ligase (EC 6.2.1.26), no gene assigned.
- O-Succinylbenzoyl-CoA → CoA + 1,4-Dihydroxy-2-naphthoate in the cytoplasm. naphthoate synthase (EC 4.1.3.36), no gene assigned.
- 4-hydroxybenzoate + Pyruvate ⇌ chorismate in the cytoplasm. 4-hydroxybenzoate:pyruvate ligase, reversible, no gene assigned.
- chorismate ⇌ Isochorismate in the cytoplasm. isochorismate synthase (EC 5.4.99.6), no gene assigned.